CMP-3-deoxy-D-manno-octulosonate biosynthesis in Siccibacter turicensis

Class: Nucleotide-sugar biosynthesis. Proteins placed by automatic annotation (unreviewed entries).

Sub-pathway: CMP-3-deoxy-D-manno-octulosonate from 3-deoxy-D-manno-octulosonate and CTP
Step 1 of 1: 3-deoxy-manno-octulosonate cytidylyltransferase (EC 2.7.7.38). Genes: kdsB (C7G83_02760, A0A2P8VQ55)
  3-deoxy-alpha-D-manno-oct-2-ulosonate + CTP = CMP-3-deoxy-beta-D-manno-octulosonate + diphosphate [RHEA:23448]
